L-histidine biosynthesis in Niallia endozanthoxylica

Class: Amino-acid biosynthesis. Proteins placed by automatic annotation (unreviewed entries).

Sub-pathway: L-histidine from 5-phospho-alpha-D-ribose 1-diphosphate
Step 1 of 9: ATP phosphoribosyltransferase (EC 2.4.2.17). Genes: hisG (F4V44_20515, A0A5J5HCW1)
  1-(5-phospho-beta-D-ribosyl)-ATP + diphosphate = 5-phospho-alpha-D-ribose 1-diphosphate + ATP [RHEA:18473]
Step 2 of 9: phosphoribosyl-ATP diphosphatase (EC 3.6.1.31). Genes: hisE (F4V44_20480, A0A5J5HD06)
  1-(5-phospho-beta-D-ribosyl)-ATP + H2O = 1-(5-phospho-beta-D-ribosyl)-5'-AMP + diphosphate + H(+) [RHEA:22828]
Step 3 of 9: phosphoribosyl-AMP cyclohydrolase (EC 3.5.4.19); phosphoribosyl-ATP diphosphatase (EC 3.6.1.31). Genes: hisI (F4V44_20485, A0A5J5HC31)
  1-(5-phospho-beta-D-ribosyl)-5'-AMP + H2O = 1-(5-phospho-beta-D-ribosyl)-5-[(5-phospho-beta-D-ribosylamino)methylideneamino]imidazole-4-carboxamide [RHEA:20049]
  1-(5-phospho-beta-D-ribosyl)-ATP + H2O = 1-(5-phospho-beta-D-ribosyl)-5'-AMP + diphosphate + H(+) [RHEA:22828]
Step 4 of 9: 1-(5-phosphoribosyl)-5-[(5-phosphoribosylamino)methylideneamino]imidazole-4-carboxamide isomerase (EC 5.3.1.16). Genes: hisA (F4V44_20495, A0A5J5HEC7)
  1-(5-phospho-beta-D-ribosyl)-5-[(5-phospho-beta-D-ribosylamino)methylideneamino]imidazole-4-carboxamide = 5-[(5-phospho-1-deoxy-D-ribulos-1-ylimino)methylamino]-1-(5-phospho-beta-D-ribosyl)imidazole-4-carboxamide [RHEA:15469]
Step 5 of 9: imidazole glycerol-phosphate synthase (EC 4.3.2.10). Genes: hisF (F4V44_20490, A0A5J5HEJ0)
  5-[(5-phospho-1-deoxy-D-ribulos-1-ylimino)methylamino]-1-(5-phospho-beta-D-ribosyl)imidazole-4-carboxamide + L-glutamine = D-erythro-1-(imidazol-4-yl)glycerol 3-phosphate + 5-amino-1-(5-phospho-beta-D-ribosyl)imidazole-4-carboxamide + L-glutamate + H(+) [RHEA:24793]
Step 5 of 9: imidazole glycerol-phosphate synthase (EC 4.3.2.10); glutaminase (EC 3.5.1.2). Genes: hisH (F4V44_20500, A0A5J5HET8)
  5-[(5-phospho-1-deoxy-D-ribulos-1-ylimino)methylamino]-1-(5-phospho-beta-D-ribosyl)imidazole-4-carboxamide + L-glutamine = D-erythro-1-(imidazol-4-yl)glycerol 3-phosphate + 5-amino-1-(5-phospho-beta-D-ribosyl)imidazole-4-carboxamide + L-glutamate + H(+) [RHEA:24793]
  L-glutamine + H2O = L-glutamate + NH4(+) [RHEA:15889]
Step 6 of 9: imidazoleglycerol-phosphate dehydratase (EC 4.2.1.19). Genes: hisB (F4V44_20505, A0A5J5HB99)
  D-erythro-1-(imidazol-4-yl)glycerol 3-phosphate = 3-(imidazol-4-yl)-2-oxopropyl phosphate + H2O [RHEA:11040]
Step 7 of 9: histidinol-phosphate transaminase (EC 2.6.1.9). Genes: hisC (F4V44_09610, A0A5J5HVC7)
  L-histidinol phosphate + 2-oxoglutarate = 3-(imidazol-4-yl)-2-oxopropyl phosphate + L-glutamate [RHEA:23744]
Step 8 of 9: histidinol-phosphatase (EC 3.1.3.15). Genes: hisJ (F4V44_05615, A0A5J5HZH0), F4V44_04235 (A0A5J5I0I3)
  L-histidinol phosphate + H2O = L-histidinol + phosphate [RHEA:14465]
Step 9 of 9: histidinol dehydrogenase (EC 1.1.1.23). Genes: hisD (F4V44_20510, A0A5J5HBE5)
  L-histidinol + 2 NAD(+) + H2O = L-histidine + 2 NADH + 3 H(+) [RHEA:20641]

Not placed at a step:
Other members. Genes: hisZ (F4V44_20520, A0A5J5HDF4)
